# Photosynthesis > photophosphorylation > cytochrome b6/f complex > component PetL/VI

Organism: Manihot esculenta
Source: MapMan bin assignment (MapMan store resource 540)

Genes assigned to this bin (1):
- petL (cytochrome b6/f complex subunit VI)

Identifier: 1.1.2.6
Parent bin: Photosynthesis > photophosphorylation > cytochrome b6/f complex
